Organism: Thiobacillus denitrificans ATCC 25259, genome GCF_000012745.1 (Betaproteobacteria); 6 of 8 orthologous groups of one pathway present.

- UbiE, Ubiquinone/menaquinone biosynthesis C-methylase UbiE/MenG (COG2226): TBD_RS01080 (WP_011310728.1, 244 aa), TBD_RS01610 (WP_011310835.1, 306 aa), TBD_RS05320 (WP_011311567.1, 218 aa), TBD_RS05340 (WP_011311571.1, 282 aa), TBD_RS07130 (WP_011311940.1, 268 aa), TBD_RS08320 (WP_011312176.1, 245 aa), TBD_RS08615 (WP_011312234.1, 350 aa), TBD_RS10885 (WP_011312681.1, 248 aa), TBD_RS11695 (WP_011312842.1, 201 aa), TBD_RS13830 (WP_238376463.1, 246 aa)
- BioF, 7-keto-8-aminopelargonate synthetase (COG0156; EC 2.3.1.47): TBD_RS01600 (WP_011310833.1, 386 aa), TBD_RS03385 (WP_049750205.1, 409 aa)
  6-carboxyhexanoyl-[ACP] + L-alanine + H(+) = (8S)-8-amino-7-oxononanoate + holo-[ACP] + CO2
- BioA, Adenosylmethionine-8-amino-7-oxononanoate aminotransferase (COG0161; EC 2.6.1.62): TBD_RS00460 (WP_041432148.1, 443 aa)
  (8S)-8-amino-7-oxononanoate + S-adenosyl-L-methionine = S-adenosyl-4-methylsulfanyl-2-oxobutanoate + (7R,8S)-7,8-diammoniononanoate
- BioD, Dethiobiotin synthetase (COG0132; EC 6.3.3.3): TBD_RS01615 (WP_011310836.1, 227 aa)
  (7R,8S)-7,8-diammoniononanoate + CO2 + ATP = (4R,5S)-dethiobiotin + ADP + phosphate + 3 H(+)
- BioB, Biotin synthase (COG0502; EC 2.8.1.6): TBD_RS01595 (WP_011310832.1, 317 aa)
  (4R,5S)-dethiobiotin + (sulfur carrier)-SH + 2 reduced [2Fe-2S]-[ferredoxin] + 2 S-adenosyl-L-methionine = (sulfur carrier)-H + biotin + 2 5'-deoxyadenosine + 2 L-methionine + 2 oxidized [2Fe-2S]-[ferredoxin]
- BirA2, Biotin-protein ligase (COG0340; EC 6.3.4.15): TBD_RS02330 (WP_011310972.1, 331 aa)
  biotin + L-lysyl-[protein] + ATP = N(6)-biotinyl-L-lysyl-[protein] + AMP + diphosphate + H(+)
Not found in this genome: CypX (COG2124), BioW (COG1424)

Pathway or system: Biotin biosynthesis.
